Organism: Caballeronia temeraria. Proteins placed by automatic annotation (unreviewed entries).

Member: apolipoprotein N-acyltransferase (EC 2.3.1.269). Genes: lnt (AWB76_03618, A0A158B5H1)
  N-terminal S-1,2-diacyl-sn-glyceryl-L-cysteinyl-[lipoprotein] + a glycerophospholipid = N-acyl-S-1,2-diacyl-sn-glyceryl-L-cysteinyl-[lipoprotein] + a 2-acyl-sn-glycero-3-phospholipid + H(+) [RHEA:48228]

Pathway: lipoprotein biosynthesis (N-acyl transfer) (protein modification) in Caballeronia temeraria.
